A KEGG organism pathway
Organism: Planctellipticum variicoloris (Prokaryotes > Bacteria > Planctomycetota > Planctellipticum)
Projected from a reference pathway through KEGG orthologs, so not all of it need apply to this organism.

Reactions
  Phenylacetic acid => Phenylacetyl-CoA. ATP + Phenylacetic acid + CoA <=> AMP + Diphosphate + Phenylacetyl-CoA (R02539, EC 6.2.1.30). Catalysed by phenylacetate-CoA ligase: SH412_000577.
  Phenylpyruvate <=> L-Phenylalanine. L-Phenylalanine + 2-Oxoglutarate <=> Phenylpyruvate + L-Glutamate (R00694, EC 2.6.1.1, 2.6.1.9). Catalysed by aspartate aminotransferase: SH412_001469; histidinol-phosphate aminotransferase: hisC (SH412_003986).
  D-Phenylalanine => Phenylpyruvate. D-Phenylalanine + H2O + Quinone <=> Phenylpyruvate + Ammonia + Hydroquinone (R01374, EC 1.4.5.1). Catalysed by D-amino-acid dehydrogenase: SH412_003450.
  2-Phenylacetamide => Phenylacetic acid. 2-Phenylacetamide + H2O <=> Phenylacetic acid + Ammonia (R02540, EC 3.5.1.4). Catalysed by amidase: SH412_005231.

Name of this pathway: Phenylalanine metabolism - Planctellipticum variicoloris
KEGG pathway pvar00360
Class: Metabolism > Amino acid metabolism
